One subsystem of eciYali_batch (ecModels, model), a genome-scale metabolic model of Yarrowia lipolytica CLIB122: 33 reactions and 19 genes.

1. C-s24 sterol reductase (No1)
   ergosta-5,7,22,24(28)-tetraen-3beta-ol [endoplasmic reticulum] + H+ [endoplasmic reticulum] + NADPH [endoplasmic reticulum] + 0.00040219 prot_Q6C8J1 [cytoplasm] → ergosterol [endoplasmic reticulum] + NADP(+) [endoplasmic reticulum]
   Genes: YALI0D19206g

2. lanosterol synthase (No1)
   (S)-2,3-epoxysqualene + 6.8144e-05 prot_Q6C2X2 → lanosterol  (cytoplasm)
   Genes: YALI0F04378g

3. cytochrome P450 lanosterol 14-alpha-demethylase (NADP) (No1)
   2 H+ + lanosterol + 3 NADPH + 3 oxygen + 8.1699e-05 prot_F2Z6C9 + 8.1699e-05 prot_Q6CFP4 → 4,4-dimethyl-5alpha-cholesta-8,14,24-trien-3beta-ol + formate + 4 H2O + 3 NADP(+)  (cytoplasm)
   Genes: YALI0B05126g and YALI0D04422g

4. C-14 sterol reductase (No1)
   4,4-dimethyl-5alpha-cholesta-8,14,24-trien-3beta-ol + H+ + NADPH + 0.00429 prot_Q6CDK2 → 14-demethyllanosterol + NADP(+)  (cytoplasm)
   Genes: YALI0B23298g

5. C-4 sterol methyl oxidase (4,4-dimethylzymosterol) (No1)
   14-demethyllanosterol + 3 H+ + 3 NADPH + 3 oxygen + 0.00066667 prot_Q6C231 → 4beta-methylzymosterol-4alpha-carboxylic acid + 4 H2O + 3 NADP(+)  (cytoplasm)
   Genes: YALI0F11297g

6. C-3 sterol dehydrogenase (4-methylzymosterol) (No1)
   4beta-methylzymosterol-4alpha-carboxylic acid + NAD + 3.858e-06 prot_Q6CB38 → 3-dehydro-4-methylzymosterol + CO2 + H+ + NADH  (cytoplasm)
   Genes: YALI0C22165g

7. C-3 sterol keto reductase (4-methylzymosterol) (No1)
   3-dehydro-4-methylzymosterol + H+ + NADPH + 0.00038052 prot_Q6CE88 → 4alpha-methylzymosterol + NADP(+)  (cytoplasm)
   Genes: YALI0B17644g

8. C-4 methyl sterol oxidase (No1)
   4alpha-methylzymosterol + H+ + NADPH + oxygen + 0.00022222 prot_Q6C231 → H2O + NADP(+) + zymosterol intermediate 1a  (cytoplasm)
   Genes: YALI0F11297g

9. C-3 sterol dehydrogenase (No1)
   NADP(+) + zymosterol intermediate 1c + 3.858e-06 prot_Q6CB38 → CO2 + H+ + NADPH + zymosterol intermediate 2  (cytoplasm)
   Genes: YALI0C22165g

10. C-3 sterol keto reductase (zymosterol) (No1)
   H+ + NADPH + zymosterol intermediate 2 + 0.00038052 prot_Q6CE88 → NADP(+) + zymosterol  (cytoplasm)
   Genes: YALI0B17644g

11. S-adenosyl-methionine delta-24-sterol-c-methyltransferase (No1)
   S-adenosyl-L-methionine + zymosterol + 0.025253 prot_Q6C2D9 → fecosterol + H+ + S-adenosyl-L-homocysteine  (cytoplasm)
   Genes: YALI0F08701g

12. C-8 sterol isomerase (arm)
   fecosterol → pmet_y000243  (cytoplasm)
   Genes: YALI0B17204g or YALI0E32065g

13. C-8 sterol isomerase (No1)
   pmet_y000243 + 1.6633e-08 prot_Q6CEA6 → episterol  (cytoplasm)
   Genes: YALI0B17204g

14. C-5 sterol desaturase (No1)
   episterol + H+ + NADPH + oxygen + 0.018519 prot_Q6C8C2 → ergosta-5,7,24(28)-trien-3beta-ol + 2 H2O + NADP(+)  (cytoplasm)
   Genes: YALI0D20878g

15. C-22 sterol desaturase (NADP) (No1)
   ergosta-5,7,24(28)-trien-3beta-ol + H+ + NADPH + oxygen + 0.018519 prot_Q6CGM4 → ergosta-5,7,22,24(28)-tetraen-3beta-ol + 2 H2O + NADP(+)  (cytoplasm)
   Genes: YALI0A18062g

16. C-8 sterol isomerase (No2)
   pmet_y000243 + 1.6633e-08 prot_Q6C3U4 → episterol  (cytoplasm)
   Genes: YALI0E32065g

17. C-4 methyl sterol oxidase (No1)
   H+ + NADPH + oxygen + zymosterol intermediate 1a + 0.00022222 prot_Q6C231 → 2 H2O + NADP(+) + zymosterol intermediate 1b  (cytoplasm)
   Genes: YALI0F11297g

18. C-4 methyl sterol oxidase (No1)
   H+ + NADPH + oxygen + zymosterol intermediate 1b + 0.00022222 prot_Q6C231 → H2O + NADP(+) + zymosterol intermediate 1c  (cytoplasm)
   Genes: YALI0F11297g

19. squalene epoxidase (NAD) (No1)
   H+ [endoplasmic reticulum] + NADH [endoplasmic reticulum] + oxygen [endoplasmic reticulum] + squalene [endoplasmic reticulum] + 0.003655 prot_Q6C5R8 [cytoplasm] → (S)-2,3-epoxysqualene [endoplasmic reticulum] + H2O [endoplasmic reticulum] + NAD [endoplasmic reticulum]
   Genes: YALI0E15730g

20. squalene epoxidase (NADP) (No1)
   H+ [endoplasmic reticulum] + NADPH [endoplasmic reticulum] + oxygen [endoplasmic reticulum] + squalene [endoplasmic reticulum] + 0.003655 prot_Q6C5R8 [cytoplasm] → (S)-2,3-epoxysqualene [endoplasmic reticulum] + H2O [endoplasmic reticulum] + NADP(+) [endoplasmic reticulum]
   Genes: YALI0E15730g

21. squalene synthase (No1)
   2 farnesyl diphosphate + H+ + NADPH + 0.00016835 prot_Q9Y753 → 2 diphosphate + NADP(+) + squalene  (cytoplasm)
   Genes: YALI0A10076g

22. ergosteryl ester hydrolase (16:1), lipid particle (arm)
   ergosteryl palmitoleate + H2O → pmet_y003252  (lipid particle)
   Genes: YALI0E00528g or YALI0E32035g

23. ergosteryl ester hydrolase (16:1), lipid particle (No1)
   pmet_y003252 [lipid particle] + 4.3862e-09 prot_Q6C7I7 [cytoplasm] → ergosterol [lipid particle] + H+ [lipid particle] + palmitoleate [lipid particle]
   Genes: YALI0E00528g

24. ergosteryl ester hydrolase (16:1), lipid particle (No2)
   pmet_y003252 [lipid particle] + 4.3862e-09 prot_Q6C3U6 [cytoplasm] → ergosterol [lipid particle] + H+ [lipid particle] + palmitoleate [lipid particle]
   Genes: YALI0E32035g

25. ergosteryl ester hydrolase (18:1), lipid particle (arm)
   H2O + ergosteryl oleate → pmet_y003253  (lipid particle)
   Genes: YALI0E00528g or YALI0E32035g

26. ergosteryl ester hydrolase (18:1), lipid particle (No1)
   4.3862e-09 prot_Q6C7I7 [cytoplasm] + pmet_y003253 [lipid particle] → ergosterol [lipid particle] + H+ [lipid particle] + oleate [lipid particle]
   Genes: YALI0E00528g

27. ergosteryl ester hydrolase (18:1), lipid particle (No2)
   4.3862e-09 prot_Q6C3U6 [cytoplasm] + pmet_y003253 [lipid particle] → ergosterol [lipid particle] + H+ [lipid particle] + oleate [lipid particle]
   Genes: YALI0E32035g

28. PC phospholipase A2, lipid particle (No1)
   H2O [lipid particle] + phosphatidylcholine [lipid particle] + 1.7751e-08 prot_Q6C282 [cytoplasm] → H+ [lipid particle] + fatty acid [lipid particle] + 1-acylglycerophosphocholine [lipid particle]
   Genes: YALI0F10010g

29. PE phospholipase A2, lipid particle (No1)
   H2O [lipid particle] + phosphatidylethanolamine [lipid particle] + 1.7751e-08 prot_Q6C282 [cytoplasm] → H+ [lipid particle] + fatty acid [lipid particle] + 1-acylglycerophosphoethanolamine [lipid particle]
   Genes: YALI0F10010g

30. acyl-CoA:sterol acyltransferase (oleoyl-CoA:ergosterol), ER membrane (No1)
   oleoyl-CoA [endoplasmic reticulum membrane] + ergosterol [endoplasmic reticulum membrane] + 2.69e-08 prot_Q6C2M6 [cytoplasm] → CoA [endoplasmic reticulum membrane] + ergosteryl oleate [endoplasmic reticulum membrane]
   Genes: YALI0F06578g

31. acyl-CoA:sterol acyltransferase (oleoyl-CoA:ergosterol), ER membrane (reversible) (No1)
   CoA [endoplasmic reticulum membrane] + ergosteryl oleate [endoplasmic reticulum membrane] + 2.69e-08 prot_Q6C2M6 [cytoplasm] → oleoyl-CoA [endoplasmic reticulum membrane] + ergosterol [endoplasmic reticulum membrane]
   Genes: YALI0F06578g

32. acyl-CoA:sterol acyltransferase (palmitoleoyl-CoA:ergosterol), ER membrane (No1)
   palmitoleoyl-CoA [endoplasmic reticulum membrane] + ergosterol [endoplasmic reticulum membrane] + 2.69e-08 prot_Q6C2M6 [cytoplasm] → CoA [endoplasmic reticulum membrane] + ergosteryl palmitoleate [endoplasmic reticulum membrane]
   Genes: YALI0F06578g

33. acyl-CoA:sterol acyltransferase (palmitoleoyl-CoA:ergosterol), ER membrane (reversible) (No1)
   CoA [endoplasmic reticulum membrane] + ergosteryl palmitoleate [endoplasmic reticulum membrane] + 2.69e-08 prot_Q6C2M6 [cytoplasm] → palmitoleoyl-CoA [endoplasmic reticulum membrane] + ergosterol [endoplasmic reticulum membrane]
   Genes: YALI0F06578g

Subsystem: Steroid biosynthesis